Erythritol degradation in Salipiger thiooxidans

Class: Carbohydrate metabolism. Proteins placed by automatic annotation (unreviewed entries).

Member: L-erythrulose-1-phosphate isomerase (EC 5.3.1.33). Genes: tpiA (SAMN04488105_11053, A0A1G7H4Q7)
  L-erythrulose 1-phosphate = D-erythrulose 4-phosphate [RHEA:49588]
